Histidine metabolism in unclassified Ruminococcaceae (metagenomic species pangenome msp_0624)
Subsystem of Gut microbiome atlas model msp_0624, a genome-scale metabolic model of unclassified Ruminococcaceae (metagenomic species pangenome msp_0624). It holds 4 reactions.
The model file names no subsystems; reactions are grouped by the subsystem or pathway that their identifiers have in BiGG, VMH, KEGG or MetaCyc, so a group may be only a fragment of its pathway.

1. 1-(5-Phospho-D-ribosyl)-ATP:pyrophosphate phosphoribosyl-transferase, EC 2.4.2.17
   ATP + PRPP → PPi + Phosphoribosyl-ATP  (cytosol)

2. L-Histidinol-phosphate phosphohydrolase, EC 3.1.3.15
   H2O + L-histidinol-phosphate → Phosphate + H+ + L-Histidinol  (cytosol)

3. 5-Amino-2-oxopentanoate:2-oxoglutarate aminotransferase, EC 2.6.1.9
   2-Oxoglutarate + L-histidinol-phosphate ⇌ L-Glutamate + imidazole acetol-phosphate  (cytosol)

4. Imidazole acetaldehyde:NAD+ oxidoreductase, EC 1.2.1.3
   H2O + NAD + Imidazole acetaldehyde → NADH + 2 H+ + 4-Imidazoleacetate  (cytosol)